A KEGG organism pathway
Organism: Shewanella sediminis (Prokaryotes > Bacteria > other Gammaproteobacteria > Shewanella)
Projected from a reference pathway through KEGG orthologs, so not all of it need apply to this organism.

[Genes]
Ssed_1920: D-alanine--D-alanine ligase [K01921; EC 6.3.2.4]
Ssed_0763: Alanine racemase [K01775; EC 5.1.1.1]
Ssed_0406: UDP-N-acetylmuramoylalanyl-D-glutamyl-2,6-diaminopimelate--D-alanyl-D-alanyl ligase [K01929; EC 6.3.2.10]
Ssed_0407: Phospho-N-acetylmuramoyl-pentapeptide-transferase [K01000; EC 2.7.8.13]
Ssed_0410: Undecaprenyldiphospho-muramoylpentapeptide beta-N-acetylglucosaminyltransferase [K02563; EC 2.4.1.227]

This pathway is Vancomycin resistance - Shewanella sediminis.
KEGG pathway sse01502
Class: Human Diseases > Drug resistance: antimicrobial
